Vesicle trafficking > post-Golgi trafficking > vesicle tethering > RAB-GTPase guanyl-nucleotide exchange
Brassica napus, MapMan bin assignment (PLAZA 5.0)

Identifier: 22.3.4.3
Parent bin: Vesicle trafficking > post-Golgi trafficking > vesicle tethering
Child terms with annotated genes: Vesicle trafficking > post-Golgi trafficking > vesicle tethering > RAB-GTPase guanyl-nucleotide exchange > RAB-H1 GTPase nucleotide exchange factor (LOT) (6)

Vesicle trafficking > post-Golgi trafficking > vesicle tethering > RAB-GTPase guanyl-nucleotide exchange > RAB-H1 GTPase nucleotide exchange factor (LOT) (6):
- A08p03320
- C03p89490
- A06p03360
- C06p05010
- C06p05100
- A06p03590
